Fatty acid synthesis in Rothia aeria F0474
Subsystem of AGORA2 Rothia aeria F0474, a genome-scale metabolic model of Rothia aeria F0474, version 2.01. It holds 101 reactions and 9 genes.

reaction | equation | compartment | EC | gene rule | PMID
2-methylpropionyl-ACPmalonyl-[acyl-carrier-protein] C-acyltransferase (decarboxylating) | 2-methylpropionyl-ACP,isobutyryl-ACP + H+ + Malonyl-[acyl-carrier protein] -> 4-methyl-3-oxo-pentanoyl-ACP + acyl carrier protein + CO2 | cytosol | 2.3.1.41 | g.24422.CDS.763 and g.24422.CDS.526 | -
4-methyl-3-oxo-pentanoyl-ACPNADP+ oxidoreductase | 4-methyl-3-oxo-pentanoyl-ACP + H+ + NADPH <-> 4-methyl-3-hydroxy-pentanoyl-ACP + NADP+ | cytosol | 1.1.1.100 | g.24422.CDS.1498 or g.24422.CDS.660 | -
3-methylbutanoyl-ACPmalonyl-[acyl-carrier-protein] C-acyltransferase (decarboxylating) | 3-methylbutanoyl-ACP,isovaleryl-ACP + H+ + Malonyl-[acyl-carrier protein] -> 5-methyl-3-oxo-hexanoyl-ACP + acyl carrier protein + CO2 | cytosol | 2.3.1.41 | g.24422.CDS.526 and g.24422.CDS.763 | -
5-methyl-3-oxo-hexanoyl-ACPNADP+ oxidoreductase | 5-methyl-3-oxo-hexanoyl-ACP + H+ + NADPH <-> 5-methyl-3-hydroxy-hexanoyl-ACP + NADP+ | cytosol | 1.1.1.100 | g.24422.CDS.660 or g.24422.CDS.1498 | -
5-methyl-3-hydroxy-hexanoyl-ACP hydro-lyase | 5-methyl-3-hydroxy-hexanoyl-ACP -> 5-methyl-trans-hex-2-enoyl-ACP + H2O | cytosol | 4.2.1.59 | - | -
5mthex2eACP[c][e]:nad[c]P+ oxidoreductase (A-specific) | 5-methyl-trans-hex-2-enoyl-ACP + H+ + NADPH -> 5-methyl-hexanoyl-ACP + NADP+ | cytosol | 1.3.1.10 | g.24422.CDS.826 | -
5-methyl-hexanoyl-ACPmalonyl-[acyl-carrier-protein] C-acyltransferase (decarboxylating) | 5-methyl-hexanoyl-ACP + H+ + Malonyl-[acyl-carrier protein] -> 7-methyl-3-oxo-octanoyl-ACP + acyl carrier protein + CO2 | cytosol | 2.3.1.41 | g.24422.CDS.526 and g.24422.CDS.763 | -
7-methyl-3-oxo-octanoyl-ACPNADP+ oxidoreductase | 7-methyl-3-oxo-octanoyl-ACP + H+ + NADPH <-> 7-methyl-3-hydroxy-octanoyl-ACP + NADP+ | cytosol | 1.1.1.100 | g.24422.CDS.1498 or g.24422.CDS.660 | -
7-methyl-3-hydroxy-octanoyl-ACP hydro-lyase | 7-methyl-3-hydroxy-octanoyl-ACP -> 7-methyl-trans-oct-2-enoyl-ACP + H2O | cytosol | 4.2.1.59 | - | -
7mtoct2eACP[c][e]:nad[c]P+ oxidoreductase (A-specific) | 7-methyl-trans-oct-2-enoyl-ACP + H+ + NADPH -> 7-methyl-octanoyl-ACP + NADP+ | cytosol | 1.3.1.10 | g.24422.CDS.826 | -
7-methyl-octanoyl-ACPmalonyl-[acyl-carrier-protein] C-acyltransferase (decarboxylating) | 7-methyl-octanoyl-ACP + H+ + Malonyl-[acyl-carrier protein] -> 9-methyl-3-oxo-decanoyl-ACP + acyl carrier protein + CO2 | cytosol | 2.3.1.41 | g.24422.CDS.526 and g.24422.CDS.763 | -
9-methyl-3-oxo-decanoyl-ACPNADP+ oxidoreductase | 9-methyl-3-oxo-decanoyl-ACP + H+ + NADPH <-> 9-methyl-3-hydroxy-decanoyl-ACP + NADP+ | cytosol | 1.1.1.100 | g.24422.CDS.1498 or g.24422.CDS.660 | -
9-methyl-3-hydroxy-decanoyl-ACP hydro-lyase | 9-methyl-3-hydroxy-decanoyl-ACP -> 9-methyl-trans-dec-2-enoyl-ACP + H2O | cytosol | 4.2.1.59 | - | -
9mtdec2eACP[c][e]:nad[c]P+ oxidoreductase (A-specific | 9-methyl-trans-dec-2-enoyl-ACP + H+ + NADPH -> 9-methyl-decanoyl-ACP + NADP+ | cytosol | 1.3.1.10 | g.24422.CDS.826 | -
9-methyl-decanoyl-ACPmalonyl-[acyl-carrier-protein] C-acyltransferase (decarboxylating) | 9-methyl-decanoyl-ACP + H+ + Malonyl-[acyl-carrier protein] -> 11-methyl-3-oxo-dodecanoyl-ACP + acyl carrier protein + CO2 | cytosol | 2.3.1.41 | g.24422.CDS.763 and g.24422.CDS.526 | -
11-methyl-3-oxo-dodecanoyl-ACPNADP+ oxidoreductase | 11-methyl-3-oxo-dodecanoyl-ACP + H+ + NADPH <-> 11-methyl-3-hydroxy-dodecanoyl-ACP + NADP+ | cytosol | 1.1.1.100 | g.24422.CDS.1498 or g.24422.CDS.660 | -
11-methyl-3-hydroxy-dodecanoyl-ACP hydro-lyase | 11-methyl-3-hydroxy-dodecanoyl-ACP -> 11-methyl-trans-dodec-2-enoyl-ACP + H2O | cytosol | 4.2.1.59 | - | -
11mtddec2eACP[c][e]:nad[c]P+ oxidoreductase (A-specific) | 11-methyl-trans-dodec-2-enoyl-ACP + H+ + NADPH -> 11-methyl-dodecanoyl-ACP + NADP+ | cytosol | 1.3.1.10 | g.24422.CDS.826 | -
11-methyl-dodecanoyl-ACPmalonyl-[acyl-carrier-protein] C-acyltransferase (decarboxylating) | 11-methyl-dodecanoyl-ACP + H+ + Malonyl-[acyl-carrier protein] -> 13-methyl-3-oxo-tetra-decanoyl-ACP + acyl carrier protein + CO2 | cytosol | 2.3.1.41 | g.24422.CDS.763 and g.24422.CDS.526 | -
13-methyl-3-oxo-tetra-decanoyl-ACPNADP+ oxidoreductase | 13-methyl-3-oxo-tetra-decanoyl-ACP + H+ + NADPH <-> 13-methyl-3-hydroxy-tetra-decanoyl-ACP + NADP+ | cytosol | 1.1.1.100 | g.24422.CDS.1498 or g.24422.CDS.660 | -
13-methyl-3-hydroxy-tetra-decanoyl-ACP hydro-lyase | 13-methyl-3-hydroxy-tetra-decanoyl-ACP -> 13-methyl-trans-tetra-dec-2-enoyl-ACP + H2O | cytosol | 4.2.1.59 | - | -
13mtmrs2eACP[c][e]:nad[c]P+ oxidoreductase (A-specific) | 13-methyl-trans-tetra-dec-2-enoyl-ACP + H+ + NADPH -> 13-methyl-tetra-decanoyl-ACP + NADP+ | cytosol | 1.3.1.10 | g.24422.CDS.826 | -
13-methyl-tetra-decanoyl-ACPmalonyl-[acyl-carrier-protein] C-acyltransferase (decarboxylating) | 13-methyl-tetra-decanoyl-ACP + H+ + Malonyl-[acyl-carrier protein] -> 15-methyl-3-oxo-hexa-decanoyl-ACP + acyl carrier protein + CO2 | cytosol | 2.3.1.41 | g.24422.CDS.763 and g.24422.CDS.526 | -
15-methyl-3-oxo-hexa-decanoyl-ACPNADP+ oxidoreductase | 15-methyl-3-oxo-hexa-decanoyl-ACP + H+ + NADPH <-> 15-methyl-3-hydroxy-hexa-decanoyl-ACP + NADP+ | cytosol | 1.1.1.100 | g.24422.CDS.660 or g.24422.CDS.1498 | -
15-methyl-3-hydroxy-hexa-decanoyl-ACP hydro-lyase | 15-methyl-3-hydroxy-hexa-decanoyl-ACP -> 15-methyl-trans-hexa-dec-2-enoyl-ACP + H2O | cytosol | 4.2.1.59 | - | -
15mtpalm2eACP[c][e]:nad[c]P+ oxidoreductase (A-specific) | 15-methyl-trans-hexa-dec-2-enoyl-ACP + H+ + NADPH -> 15-methyl-hexa-decanoyl-ACP + NADP+ | cytosol | 1.3.1.10 | g.24422.CDS.826 | -
4-methyl-3-oxo-hexanoyl-ACPmalonyl-[acyl-carrier-protein] C-acyltransferase (decarboxylating) | 2-methylbutanoyl-ACP,2-methylbutyryl-ACP + H+ + Malonyl-[acyl-carrier protein] -> 4-methyl-3-oxo-hexanoyl-ACP + acyl carrier protein + CO2 | cytosol | 2.3.1.41 | g.24422.CDS.526 and g.24422.CDS.763 | -
4-methyl-3-oxo-hexanoyl-ACPNADP+ oxidoreductase | 4-methyl-3-oxo-hexanoyl-ACP + H+ + NADPH <-> 4-methyl-3-hydroxy-hexanoyl-ACP + NADP+ | cytosol | 1.1.1.100 | g.24422.CDS.660 or g.24422.CDS.1498 | -
4-methyl-3-hydroxy-hexanoyl-ACP hydro-lyase | 4-methyl-3-hydroxy-hexanoyl-ACP -> 4-methyl-trans-hex-2-enoyl-ACP + H2O | cytosol | 4.2.1.59 | - | -
4mthex2eACP[c][e]:nad[c]P+ oxidoreductase (A-specific) | 4-methyl-trans-hex-2-enoyl-ACP + H+ + NADPH -> 4-methyl-hexanoyl-ACP + NADP+ | cytosol | 1.3.1.10 | g.24422.CDS.826 | -
4-methyl-hexanoyl-ACPmalonyl-[acyl-carrier-protein] C-acyltransferase (decarboxylating) | 4-methyl-hexanoyl-ACP + H+ + Malonyl-[acyl-carrier protein] -> 6-methyl-3-oxo-octanoyl-ACP + acyl carrier protein + CO2 | cytosol | 2.3.1.41 | g.24422.CDS.763 and g.24422.CDS.526 | -
6-methyl-3-oxo-octanoyl-ACPNADP+ oxidoreductase | 6-methyl-3-oxo-octanoyl-ACP + H+ + NADPH <-> 6-methyl-3-hydroxy-octanoyl-ACP + NADP+ | cytosol | 1.1.1.100 | g.24422.CDS.1498 or g.24422.CDS.660 | -
6-methyl-3-hydroxy-octanoyl-ACP hydro-lyase | 6-methyl-3-hydroxy-octanoyl-ACP -> 6-methyl-trans-oct-2-enoyl-ACP + H2O | cytosol | 4.2.1.59 | - | -
6mtoct2eACP[c][e]:nad[c]P+ oxidoreductase (A-specific) | 6-methyl-trans-oct-2-enoyl-ACP + H+ + NADPH -> 6-methyl-octanoyl-ACP + NADP+ | cytosol | 1.3.1.10 | g.24422.CDS.826 | -
6-methyl-octanoyl-ACPmalonyl-[acyl-carrier-protein] C-acyltransferase (decarboxylating) | 6-methyl-octanoyl-ACP + H+ + Malonyl-[acyl-carrier protein] -> 8-methyl-3-oxo-decanoyl-ACP + acyl carrier protein + CO2 | cytosol | 2.3.1.41 | g.24422.CDS.526 and g.24422.CDS.763 | -
8-methyl-3-oxo-decanoyl-ACPNADP+ oxidoreductase | 8-methyl-3-oxo-decanoyl-ACP + H+ + NADPH <-> 8-methyl-3-hydroxy-decanoyl-ACP + NADP+ | cytosol | 1.1.1.100 | g.24422.CDS.1498 or g.24422.CDS.660 | -
8-methyl-3-hydroxy-decanoyl-ACP hydro-lyase | 8-methyl-3-hydroxy-decanoyl-ACP -> 8-methyl-trans-dec-2-enoyl-ACP + H2O | cytosol | 4.2.1.59 | - | -
8mtdec2eACP[c][e]:nad[c]P+ oxidoreductase (A-specific) | 8-methyl-trans-dec-2-enoyl-ACP + H+ + NADPH -> 8-methyl-decanoyl-ACP + NADP+ | cytosol | 1.3.1.10 | g.24422.CDS.826 | -
8-methyl-decanoyl-ACPmalonyl-[acyl-carrier-protein] C-acyltransferase (decarboxylating) | 8-methyl-decanoyl-ACP + H+ + Malonyl-[acyl-carrier protein] -> 10-methyl-3-oxo-dodecanoyl-ACP + acyl carrier protein + CO2 | cytosol | 2.3.1.41 | g.24422.CDS.526 and g.24422.CDS.763 | -
10-methyl-3-oxo-dodecanoyl-ACPNADP+ oxidoreductase | 10-methyl-3-oxo-dodecanoyl-ACP + H+ + NADPH <-> 10-methyl-3-hydroxy-dodecanoyl-ACP + NADP+ | cytosol | 1.1.1.100 | g.24422.CDS.660 or g.24422.CDS.1498 | -
10-methyl-3-hydroxy-dodecanoyl-ACP hydro-lyase | 10-methyl-3-hydroxy-dodecanoyl-ACP -> 10-methyl-trans-dodec-2-enoyl-ACP + H2O | cytosol | 4.2.1.59 | - | -
10mtddec2eACP[c][e]:nad[c]P+ oxidoreductase (A-specific) | 10-methyl-trans-dodec-2-enoyl-ACP + H+ + NADPH -> 10-methyl-dodecanoyl-ACP + NADP+ | cytosol | 1.3.1.10 | g.24422.CDS.826 | -
10-methyl-dodecanoyl-ACPmalonyl-[acyl-carrier-protein] C-acyltransferase (decarboxylating) | 10-methyl-dodecanoyl-ACP + H+ + Malonyl-[acyl-carrier protein] -> 12-methyl-3-oxo-tetra-decanoyl-ACP + acyl carrier protein + CO2 | cytosol | 2.3.1.41 | g.24422.CDS.763 and g.24422.CDS.526 | -
12-methyl-3-oxo-tetra-decanoyl-ACPNADP+ oxidoreductase | 12-methyl-3-oxo-tetra-decanoyl-ACP + H+ + NADPH <-> 12-methyl-3-hydroxy-tetra-decanoyl-ACP + NADP+ | cytosol | 1.1.1.100 | g.24422.CDS.660 or g.24422.CDS.1498 | -
12-methyl-3-hydroxy-tetra-decanoyl-ACP hydro-lyase | 12-methyl-3-hydroxy-tetra-decanoyl-ACP -> 12-methyl-trans-tetra-dec-2-enoyl-ACP + H2O | cytosol | 4.2.1.59 | - | -
12mtmrs2eACP[c][e]:nad[c]P+ oxidoreductase (A-specific) | 12-methyl-trans-tetra-dec-2-enoyl-ACP + H+ + NADPH -> 12-methyl-tetra-decanoyl-ACP + NADP+ | cytosol | 1.3.1.10 | g.24422.CDS.826 | -
12-methyl-tetra-decanoyl-ACPmalonyl-[acyl-carrier-protein] C-acyltransferase (decarboxylating) | 12-methyl-tetra-decanoyl-ACP + H+ + Malonyl-[acyl-carrier protein] -> 14-methyl-3-oxo-hexa-decanoyl-ACP + acyl carrier protein + CO2 | cytosol | 2.3.1.41 | g.24422.CDS.526 and g.24422.CDS.763 | -
14-methyl-3-oxo-hexa-decanoyl-ACPNADP+ oxidoreductase | 14-methyl-3-oxo-hexa-decanoyl-ACP + H+ + NADPH <-> 14-methyl-3-hydroxy-hexa-decanoyl-ACP + NADP+ | cytosol | 1.1.1.100 | g.24422.CDS.1498 or g.24422.CDS.660 | -
14-methyl-3-hydroxy-hexa-decanoyl-ACP hydro-lyase | 14-methyl-3-hydroxy-hexa-decanoyl-ACP -> 14-methyl-trans-hexa-dec-2-enoyl-ACP + H2O | cytosol | 4.2.1.59 | - | -
14mtpalm2eACP[c][e]:nad[c]P+ oxidoreductase (A-specific) | 14-methyl-trans-hexa-dec-2-enoyl-ACP + H+ + NADPH -> 14-methyl-hexa-decanoyl-ACP + NADP+ | cytosol | 1.3.1.10 | g.24422.CDS.826 | -
enoyl-[acyl-carrier-protein] reductase (NADPH) (n-C10:0) | H+ + NADPH + trans-Dec-2-enoyl-[acyl-carrier protein] -> Decanoyl-ACP (n-C10:0ACP) + NADP+ | cytosol | 1.3.1.10 | g.24422.CDS.826 | -
3-oxoacyl-[acyl-carrier-protein] synthase (n-C12:0) | Decanoyl-ACP (n-C10:0ACP) + H+ + Malonyl-[acyl-carrier protein] -> 3-Oxododecanoyl-[acyl-carrier protein] + acyl carrier protein + CO2 | cytosol | 2.3.1.41 | g.24422.CDS.763 and g.24422.CDS.526 | -
3-oxoacyl-[acyl-carrier-protein] reductase (n-C12:0) | 3-Oxododecanoyl-[acyl-carrier protein] + H+ + NADPH <-> (R)-3-Hydroxydodecanoyl-[acyl-carrier protein] + NADP+ | cytosol | 1.1.1.100 | g.24422.CDS.660 or g.24422.CDS.1498 | -
10mtundec2eACP[c][e]:nad[c]P+ oxidoreductase (A-specific) | 10-methyl-trans-undec-2-enoyl-ACP + H+ + NADPH -> 10-methyl-undecanoyl-ACP + NADP+ | cytosol | 1.3.1.10 | g.24422.CDS.826 | -
10-methyl-undecanoyl-ACPmalonyl-[acyl-carrier-protein] C-acyltransferase (decarboxylating) | 10-methyl-undecanoyl-ACP + H+ + Malonyl-[acyl-carrier protein] -> 12-methyl-3-oxo-tridecanoyl-ACP + acyl carrier protein + CO2 | cytosol | 2.3.1.41 | g.24422.CDS.763 and g.24422.CDS.526 | -
12-methyl-3-oxo-tridecanoyl-ACPNADP+ oxidoreductase | 12-methyl-3-oxo-tridecanoyl-ACP + H+ + NADPH <-> 12-methyl-3-hydroxy-tridecanoyl-ACP + NADP+ | cytosol | 1.1.1.100 | g.24422.CDS.660 or g.24422.CDS.1498 | -
enoyl-[acyl-carrier-protein] reductase (NADPH) (n-C12:0) | H+ + NADPH + trans-Dodec-2-enoyl-[acyl-carrier protein] -> Dodecanoyl-ACP (n-C12:0ACP) + NADP+ | cytosol | 1.3.1.10 | g.24422.CDS.826 | -
3-oxoacyl-[acyl-carrier-protein] synthase (n-C14:0) | Dodecanoyl-ACP (n-C12:0ACP) + H+ + Malonyl-[acyl-carrier protein] -> 3-Oxotetradecanoyl-[acyl-carrier protein] + acyl carrier protein + CO2 | cytosol | 2.3.1.41 | g.24422.CDS.763 and g.24422.CDS.526 | -
3-oxoacyl-[acyl-carrier-protein] reductase (n-C14:0) | 3-Oxotetradecanoyl-[acyl-carrier protein] + H+ + NADPH <-> (R)-3-Hydroxytetradecanoyl-[acyl-carrier protein] + NADP+ | cytosol | 1.1.1.100 | g.24422.CDS.660 or g.24422.CDS.1498 | -
12mttritec2eACP[c][e]:nad[c]P+ oxidoreductase (A-specific) | 12-methyl-trans-tridec-2-enoyl-ACP + H+ + NADPH -> 12-methyl-tridecanoyl-ACP + NADP+ | cytosol | 1.3.1.10 | g.24422.CDS.826 | -
12-methyl-tridecanoyl-ACPmalonyl-[acyl-carrier-protein] C-acyltransferase (decarboxylating) | 12-methyl-tridecanoyl-ACP + H+ + Malonyl-[acyl-carrier protein] -> 14-methyl-3-oxo-pentadecanoyl-ACP + acyl carrier protein + CO2 | cytosol | 2.3.1.41 | g.24422.CDS.763 and g.24422.CDS.526 | -
14-methyl-3-oxo-pentadecanoyl-ACPNADP+ oxidoreductase | 14-methyl-3-oxo-pentadecanoyl-ACP + H+ + NADPH <-> 14-methyl-3-hydroxy-pentadecanoyl-ACP + NADP+ | cytosol | 1.1.1.100 | g.24422.CDS.1498 or g.24422.CDS.660 | -
enoyl-[acyl-carrier-protein] reductase (NADPH) (n-C14:0) | H+ + NADPH + trans-Tetradec-2-enoyl-[acyl-carrier protein] -> Myristoyl-ACP (n-C14:0ACP) + NADP+ | cytosol | 1.3.1.10 | g.24422.CDS.826 | -
3-oxoacyl-[acyl-carrier-protein] synthase (n-C16:0) | H+ + Malonyl-[acyl-carrier protein] + Myristoyl-ACP (n-C14:0ACP) -> 3-Oxohexadecanoyl-[acyl-carrier protein] + acyl carrier protein + CO2 | cytosol | 2.3.1.41 | g.24422.CDS.526 and g.24422.CDS.763 | -
3-oxoacyl-[acyl-carrier-protein] reductase (n-C16:0) | 3-Oxohexadecanoyl-[acyl-carrier protein] + H+ + NADPH <-> R-3-hydroxypalmitoyl-[acyl-carrier protein] + NADP+ | cytosol | 1.1.1.100 | g.24422.CDS.1498 or g.24422.CDS.660 | -
14mtpentdec2eACP[c][e]:nad[c]P+ oxidoreductase (A-specific) | 14-methyl-trans-pentadec-2-enoyl-ACP + H+ + NADPH -> 14-methyl-pentadecanoyl-ACP + NADP+ | cytosol | 1.3.1.10 | g.24422.CDS.826 | -
enoyl-[acyl-carrier-protein] reductase (NADPH) (n-C16:0) | H+ + NADPH + trans-Hexadec-2-enoyl-[acyl-carrier protein] -> NADP+ + Palmitoyl-ACP (n-C16:0ACP) | cytosol | 1.3.1.10 | g.24422.CDS.826 | -
3-oxoacyl-[acyl-carrier-protein] synthase (n-C18:0) | H+ + Malonyl-[acyl-carrier protein] + Palmitoyl-ACP (n-C16:0ACP) -> 3-Oxooctadecanoyl-[acyl-carrier protein] + acyl carrier protein + CO2 | cytosol | 2.3.1.41 | g.24422.CDS.763 and g.24422.CDS.526 | -
3-oxoacyl-[acyl-carrier-protein] reductase (n-C18:0) | 3-Oxooctadecanoyl-[acyl-carrier protein] + H+ + NADPH <-> (R)-3-Hydroxyoctadecanoyl-[acyl-carrier protein] + NADP+ | cytosol | 1.1.1.100 | g.24422.CDS.660 or g.24422.CDS.1498 | -
enoyl-[acyl-carrier-protein] reductase (NADPH) (n-C18:0) | H+ + NADPH + trans-octadec-2-enoyl-[acyl-carrier protein] -> NADP+ + Octadecanoyl-ACP (n-C18:0ACP) | cytosol | 1.3.1.10 | g.24422.CDS.826 | -
enoyl-[acyl-carrier-protein] reductase (NADPH) (n-C4:0) | But-2-enoyl-[acyl-carrier protein] + H+ + NADPH -> Butyryl-ACP (n-C4:0ACP) + NADP+ | cytosol | 1.3.1.10 | g.24422.CDS.826 | -
3-oxoacyl-[acyl-carrier-protein] synthase (n-C6:0) | Butyryl-ACP (n-C4:0ACP) + H+ + Malonyl-[acyl-carrier protein] -> 3-Oxohexanoyl-[acyl-carrier protein] + acyl carrier protein + CO2 | cytosol | 2.3.1.41 | g.24422.CDS.763 and g.24422.CDS.526 | -
3-oxoacyl-[acyl-carrier-protein] reductase (n-C6:0) | 3-Oxohexanoyl-[acyl-carrier protein] + H+ + NADPH <-> (R)-3-Hydroxyhexanoyl-[acyl-carrier protein] + NADP+ | cytosol | 1.1.1.100 | g.24422.CDS.660 or g.24422.CDS.1498 | -
4mtpent2eACP[c][e]:nad[c]P+ oxidoreductase (A-specific) | 4-methyl-trans-pent-2-enoyl-ACP + H+ + NADPH -> 4-methyl-pentanoyl-ACP + NADP+ | cytosol | 1.3.1.10 | g.24422.CDS.826 | -
4-methyl-pentanoyl-ACPmalonyl-[acyl-carrier-protein] C-acyltransferase (decarboxylating) | 4-methyl-pentanoyl-ACP + H+ + Malonyl-[acyl-carrier protein] -> 6-methyl-3-oxo-heptanoyl-ACP + acyl carrier protein + CO2 | cytosol | 2.3.1.41 | g.24422.CDS.526 and g.24422.CDS.763 | -
6-methyl-3-oxo-heptanoyl-ACPNADP+ oxidoreductase | 6-methyl-3-oxo-heptanoyl-ACP + H+ + NADPH <-> 6-methyl-3-hydroxy-heptanoyl-ACP + NADP+ | cytosol | 1.1.1.100 | g.24422.CDS.660 or g.24422.CDS.1498 | -
enoyl-[acyl-carrier-protein] reductase (NADPH) (n-C6:0) | H+ + NADPH + trans-Hex-2-enoyl-[acyl-carrier protein] -> Hexanoyl-ACP (n-C6:0ACP) + NADP+ | cytosol | 1.3.1.10 | g.24422.CDS.826 | -
3-oxoacyl-[acyl-carrier-protein] synthase (n-C8:0) | H+ + Hexanoyl-ACP (n-C6:0ACP) + Malonyl-[acyl-carrier protein] -> 3-Oxooctanoyl-[acyl-carrier protein] + acyl carrier protein + CO2 | cytosol | 2.3.1.41 | g.24422.CDS.526 and g.24422.CDS.763 | -
3-oxoacyl-[acyl-carrier-protein] reductase (n-C8:0) | 3-Oxooctanoyl-[acyl-carrier protein] + H+ + NADPH <-> (R)-3-Hydroxyoctanoyl-[acyl-carrier protein] + NADP+ | cytosol | 1.1.1.100 | g.24422.CDS.1498 or g.24422.CDS.660 | -
6mthept2eACP[c][e]:nad[c]P+ oxidoreductase (A-specific) | 6-methyl-trans-hept-2-enoyl-ACP + H+ + NADPH -> 6-methyl-heptanoyl-ACP + NADP+ | cytosol | 1.3.1.10 | g.24422.CDS.826 | -
6-methyl-heptanoyl-ACPmalonyl-[acyl-carrier-protein] C-acyltransferase (decarboxylating) | 6-methyl-heptanoyl-ACP + H+ + Malonyl-[acyl-carrier protein] -> 8-methyl-3-oxo-nonanoyl-ACP + acyl carrier protein + CO2 | cytosol | 2.3.1.41 | g.24422.CDS.763 and g.24422.CDS.526 | -
8-methyl-3-oxo-nonanoyl-ACPNADP+ oxidoreductase | 8-methyl-3-oxo-nonanoyl-ACP + H+ + NADPH <-> 8-methyl-3-hydroxy-nonanoyl-ACP + NADP+ | cytosol | 1.1.1.100 | g.24422.CDS.1498 or g.24422.CDS.660 | -
enoyl-[acyl-carrier-protein] reductase (NADPH) (n-C8:0) | H+ + NADPH + trans-Oct-2-enoyl-[acyl-carrier protein] -> NADP+ + Octanoyl-ACP (n-C8:0ACP) | cytosol | 1.3.1.10 | g.24422.CDS.826 | -
3-oxoacyl-[acyl-carrier-protein] synthase (n-C10:0) | H+ + Malonyl-[acyl-carrier protein] + Octanoyl-ACP (n-C8:0ACP) -> 3-Oxodecanoyl-[acyl-carrier protein] + acyl carrier protein + CO2 | cytosol | 2.3.1.41 | g.24422.CDS.526 and g.24422.CDS.763 | -
3-oxoacyl-[acyl-carrier-protein] reductase (n-C10:0) | 3-Oxodecanoyl-[acyl-carrier protein] + H+ + NADPH <-> (R)-3-Hydroxydecanoyl-[acyl-carrier protein] + NADP+ | cytosol | 1.1.1.100 | g.24422.CDS.1498 or g.24422.CDS.660 | -
8mtnon2eACP[c][e]:nad[c]P+ oxidoreductase (A-specific) | 8-methyl-trans-non-2-enoyl-ACP + H+ + NADPH -> 8-methyl-nonanoyl-ACP + NADP+ | cytosol | 1.3.1.10 | g.24422.CDS.826 | -
8-methyl-nonanoyl-ACPmalonyl-[acyl-carrier-protein] C-acyltransferase (decarboxylating) | 8-methyl-nonanoyl-ACP + H+ + Malonyl-[acyl-carrier protein] -> 10-methyl-3-oxo-undecanoyl-ACP + acyl carrier protein + CO2 | cytosol | 2.3.1.41 | g.24422.CDS.763 and g.24422.CDS.526 | -
10-methyl-3-oxo-undecanoyl-ACPNADP+ oxidoreductase | 10-methyl-3-oxo-undecanoyl-ACP + H+ + NADPH <-> 10-methyl-3-hydroxy-undecanoyl-ACP + NADP+ | cytosol | 1.1.1.100 | g.24422.CDS.660 or g.24422.CDS.1498 | -
fatty-acid--CoA ligase (tetradecanoate) | ATP + CoA + tetradecanoate (n-C14:0) <-> AMP + Diphosphate + Tetradecanoyl-CoA (n-C14:0CoA) | cytosol | - | g.24422.CDS.320 or g.24422.CDS.1103 or g.24422.CDS.1519 or g.24422.CDS.744 | -
C160 Fatty Acid Activation | ATP + CoA + Hexadecanoate (n-C16:0) -> AMP + Palmitoyl-CoA (n-C16:0CoA) + Diphosphate | cytosol | 6.2.1.3 | g.24422.CDS.744 or g.24422.CDS.1103 or g.24422.CDS.1519 or g.24422.CDS.320 | -
Fatty-Acid- Coenzyme A Ligase (Hexadecenoate) | ATP + CoA + Hexadecenoate (n-C16:1) <-> AMP + Hexadecenoyl-CoA (n-C16:1CoA) + Diphosphate | cytosol | - | g.24422.CDS.320 or g.24422.CDS.1103 or g.24422.CDS.1519 or g.24422.CDS.744 | -
C180 Fatty Acid Activation | ATP + CoA + octadecanoate (n-C18:0) -> AMP + Diphosphate + Stearoyl-CoA (n-C18:0CoA) | cytosol | 6.2.1.3 | g.24422.CDS.744 or g.24422.CDS.1103 or g.24422.CDS.1519 or g.24422.CDS.320 | -
C181 Fatty Acid Activation | ATP + CoA + octadecenoate (n-C18:1) -> AMP + Octadecenoyl-CoA (n-C18:1CoA) + Diphosphate | cytosol | 6.2.1.3 | g.24422.CDS.744 or g.24422.CDS.1519 or g.24422.CDS.1103 or g.24422.CDS.320 | -
fatty-acid--CoA ligase (ANTEISO15) | ATP + CoA + Fatty acid (Anteiso-C15:0) <-> fa4coa,Anteiso-C15:0 CoA Anteisopentadecanoyl-CoA + AMP + Diphosphate | cytosol | 6.2.1.3 | g.24422.CDS.744 or g.24422.CDS.320 or g.24422.CDS.1103 or g.24422.CDS.1519 | -
fatty-acid--CoA ligase (ANTEISO17) | ATP + CoA + Fatty acid (Anteiso-C17:0) <-> fa12coa,Anteiso-C17:0 CoA Anteisoheptadecanoyl-CoA + AMP + Diphosphate | cytosol | 6.2.1.3 | g.24422.CDS.320 or g.24422.CDS.1519 or g.24422.CDS.1103 or g.24422.CDS.744 | -
fatty-acid--CoA ligase (ISO14) | ATP + CoA + Fatty acid (Iso-C14:0) <-> AMP + fa1coa,Iso-C14:0 CoA Isotetradecanoyl-CoA + Diphosphate | cytosol | 6.2.1.3 | g.24422.CDS.320 or g.24422.CDS.1519 or g.24422.CDS.1103 or g.24422.CDS.744 | -
fatty-acid--CoA ligase (ISO15) | ATP + CoA + Fatty acid (Iso-C15:0) <-> AMP + fa3coa,Iso-C15:0 CoA Isopentadecanoyl-CoA + Diphosphate | cytosol | 6.2.1.3 | g.24422.CDS.744 or g.24422.CDS.1519 or g.24422.CDS.1103 or g.24422.CDS.320 | -
fatty-acid--CoA ligase (ISO16) | ATP + CoA + Fatty acid (iso-C16:0) <-> AMP + fa6coa,Iso-C16:0 CoA Isohexadecanoyl-CoA + Diphosphate | cytosol | 6.2.1.3 | g.24422.CDS.320 or g.24422.CDS.1519 or g.24422.CDS.1103 or g.24422.CDS.744 | -
fatty-acid--CoA ligase (ISO17) | ATP + CoA + Fatty acid (Iso-C17:0) <-> AMP + fa11coa, Iso-C17:0 CoA Isoheptadecanoyl-CoA + Diphosphate | cytosol | 6.2.1.3 | g.24422.CDS.744 or g.24422.CDS.320 or g.24422.CDS.1519 or g.24422.CDS.1103 | -
beta-ketoacyl-ACP synthase | Acetyl-ACP + H+ + Malonyl-[acyl-carrier protein] -> acyl carrier protein + Acetoacetyl-ACP + CO2 | cytosol | 2.3.1.41 | g.24422.CDS.526 and g.24422.CDS.763 | -
3-oxoacyl-[acyl-carrier-protein] reductase (n-C4:0) | Acetoacetyl-ACP + H+ + NADPH <-> (3R)-3-Hydroxyacyl-[acyl-carrier protein] + NADP+ | cytosol | 1.1.1.100 | g.24422.CDS.1498 or g.24422.CDS.660 | -

Genes: g.24422.CDS.1498, g.24422.CDS.660, g.24422.CDS.526, g.24422.CDS.763, g.24422.CDS.826, g.24422.CDS.320, g.24422.CDS.1103, g.24422.CDS.1519, g.24422.CDS.744